EMBL GEMs Neiella marina J221: Threonine and Lysine Metabolism
Organism: Neiella marina J221
13 reactions and 21 genes.
The model file names no subsystems; reactions are grouped by the subsystem or pathway that their identifiers have in BiGG, VMH, KEGG or MetaCyc, so a group may be only a fragment of its pathway.

1. Aspartate kinase (ASPK), EC 2.7.2.4
   L-Aspartate + ATP <=> 4-Phospho-L-aspartate + ADP  (cytosol)
   Genes: WP_087504410.1 or WP_087505117.1 or WP_087506823.1

2. Aspartate-semialdehyde dehydrogenase (ASAD), EC 1.2.1.11
   L-Aspartate 4-semialdehyde + NADP+ + Phosphate <=> 4-Phospho-L-aspartate + H+ + NADPH  (cytosol)
   Genes: WP_087505981.1 or WP_087506400.1

3. L-allo-threonine dehydrogenase (ATHRDHr), EC 1.1.1.381
   L-Allo-threonine + NADP+ <=> L-2-Amino-3-oxobutanoate + H+ + NADPH  (cytosol)
   Genes: WP_087505827.1 or WP_087507263.1

4. Homoserine dehydrogenase (NADPH) (HSDy), EC 1.1.1.3
   L-Homoserine + NADP+ <=> L-Aspartate 4-semialdehyde + H+ + NADPH  (cytosol)
   Genes: WP_087504410.1 or WP_087506823.1

5. Dihydrodipicolinate synthase (DHDPS)
   L-Aspartate 4-semialdehyde + Pyruvate => 2,3-Dihydrodipicolinate + H+ + 2 H2O  (cytosol)
   Genes: WP_087506184.1

6. Dihydrodipicolinate reductase (NADPH) (DHDPRy), EC 1.3.1.26
   2,3-Dihydrodipicolinate + H+ + NADPH => NADP+ + 2,3,4,5-Tetrahydrodipicolinate  (cytosol)
   Genes: WP_087506812.1

7. Tetrahydrodipicolinate succinylase (THDPS), EC 2.3.1.117
   H2O + Succinyl-CoA + 2,3,4,5-Tetrahydrodipicolinate => CoA + N-Succinyl-2-L-amino-6-oxoheptanedioate  (cytosol)
   Genes: WP_087506391.1 or WP_087506406.1 or WP_087506662.1

8. Succinyldiaminopimelate transaminase (SDPTA), EC 2.6.1.17
   2-Oxoglutarate + N-Succinyl-LL-2,6-diaminoheptanedioate <=> L-Glutamate + N-Succinyl-2-L-amino-6-oxoheptanedioate  (cytosol)
   Genes: WP_087504169.1

9. Homoserine kinase (HSK), EC 2.7.1.39
   ATP + L-Homoserine => ADP + H+ + O-Phospho-L-homoserine  (cytosol)
   Genes: WP_087504411.1 or WP_087507117.1

10. Threonine synthase (THRS), EC 4.2.3.1
   H2O + O-Phospho-L-homoserine => Phosphate + L-Threonine  (cytosol)
   Genes: WP_087504412.1

11. Succinyl-diaminopimelate desuccinylase (SDPDS), EC 3.5.1.18
   H2O + N-Succinyl-LL-2,6-diaminoheptanedioate => LL-2,6-Diaminoheptanedioate + Succinate  (cytosol)
   Genes: WP_087505094.1 or WP_087506180.1

12. Diaminopimelate epimerase (DAPE), EC 5.1.1.7
   LL-2,6-Diaminoheptanedioate <=> Meso-2,6-Diaminoheptanedioate  (cytosol)
   Genes: WP_087504207.1

13. Diaminopimelate decarboxylase (DAPDC), EC 4.1.1.20
   Meso-2,6-Diaminoheptanedioate + H+ => CO2 + L-Lysine  (cytosol)
   Genes: WP_087504208.1 or WP_087506672.1

Genes: WP_087505981.1, WP_087506400.1, WP_087504410.1, WP_087505117.1, WP_087506823.1, WP_087505827.1, WP_087507263.1, WP_087504208.1, WP_087506672.1, WP_087504207.1, WP_087506812.1, WP_087506184.1, WP_087504411.1, WP_087507117.1, WP_087505094.1, WP_087506180.1, WP_087504169.1, WP_087506391.1, WP_087506406.1, WP_087506662.1, WP_087504412.1